Organism: Mariprofundus ferrooxydans PV-1. Proteins placed by automatic annotation (unreviewed entries).

Sub-pathway: 3-deoxy-D-manno-octulosonate from D-ribulose 5-phosphate
Step 2 of 3: 3-deoxy-8-phosphooctulonate synthase (EC 2.5.1.55). Genes: kdsA (SPV1_09028, Q0F059)
  D-arabinose 5-phosphate + phosphoenolpyruvate + H2O = 3-deoxy-alpha-D-manno-2-octulosonate-8-phosphate + phosphate [RHEA:14053]

Pathway: 3-deoxy-D-manno-octulosonate biosynthesis (carbohydrate biosynthesis) in Mariprofundus ferrooxydans PV-1.
